Human cytomegalovirus infection - Callithrix jacchus (white-tufted-ear marmoset)
KEGG pathway cjc05163
Organism: Callithrix jacchus (white-tufted-ear marmoset) (Eukaryotes > Animals > Mammals > Primates)
Projected from a reference pathway through KEGG orthologs, so not all of it need apply to this organism.
Class: Human Diseases > Infectious disease: viral

Human cytomegalovirus (HCMV) is an enveloped, double-stranded DNA virus that is a member of beta-herpesvirus family. HCMV is best known for causing significant morbidity and mortality in immunocompromised populations. As with other herpesviruses, HCMV gB and gH/gL envelope glycoproteins are essential for virus entry. HCMV gB could activate the PDGFRA, and induce activation of the oncogenic PI3-K/AKT pathway. Though it is unlikely that HCMV by itself can act as an oncogenic factor, HCMV may have an oncomodulatory role, to catalyze an oncogenic process that has already been initiated. US28, one of the four HCMV-encoded vGPCRs (US27, US28, UL33 and UL78), also has a specific role in the oncomodulatory properties. In addition, HCMV has developed numerous mechanisms for manipulating the host immune system. The virally encoded US2, US3, US6 and US11 gene products all interfere with major histocompatibility complex (MHC) class I antigen presentation. HCMV encodes several immediate early (IE) antiapoptotic proteins (IE1, IE2, vMIA and vICA). These proteins might avoid immune clearance of infected tumor cells by cytotoxic lymphocytes and NK cells.

Interactions and regulation (reference wiring, genes placed by orthology):
- Key: -> activation, -| inhibition, => induced expression, =| repressed expression, --- binding, -+- dissociation, ..> indirect effect, -/- lost interaction, ... state change.
- PDGFRA -> PIK3CA group (PIK3CA, PIK3CB, PIK3CD, PIK3R2, PIK3R1, PIK3R3); GRB2
- GRB2 -> SOS1/SOS2
- SOS1/SOS2 -> HRAS group (HRAS, KRAS, NRAS, 108591807 [NRAS])
- HRAS group -> RAF1
- RAF1 -> MAP2K1/MAP2K2 (phosphorylation)
- MAP2K1/MAP2K2 -> MAPK1/MAPK3 (phosphorylation)
- MAPK1/MAPK3 -> ELK1; SP1
- PIK3CA group -> Phosphatidylinositol-3,4,5-trisphosphate
- Phosphatidylinositol-3,4,5-trisphosphate -> AKT1/AKT3/AKT2
- AKT1/AKT3/AKT2 -> IKBKG/IKBKB (phosphorylation)
- AKT1/AKT3/AKT2 -| the complex of TSC2 + TSC1
- the complex of TSC2 + TSC1 -| RHEB
- RHEB -> MTOR
- MTOR -| EIF4EBP1 (phosphorylation)
- MTOR -> RPS6KB2/RPS6KB1 (phosphorylation)
- IKBKG/IKBKB -> NFKB1/RELA (indirect effect)
- EGFR -> GRB2
- EGFR -> PIK3CA group (indirect effect)
- TNF -> TNFRSF1A
- TNFRSF1A -> the complex of RIPK1 + TRADD + TRAF5 + TRAF2
- the complex of RIPK1 + TRADD + TRAF5 + TRAF2 -> IKBKB/IKBKG
- IKBKB/IKBKG phosphorylates NFKBIA
- NFKBIA -+- NFKB1/RELA
- NFKB1/RELA => CCL2; CCL5; CXCL8; IL6
- the complex of ITGAV + ITGB3 -> SRC
- SRC -> RAC1 group (RAC1, RAC2, RAC3, 100895294 [RAC1])
- RAC1 group -| RHOA/100404129 [RHOA]
- CGAS -> Cyclic GMP-AMP
- Cyclic GMP-AMP -> STING1
- STING1 -> TBK1
- TBK1 -> IRF3 (phosphorylation)
- IRF3 => LOC100414516 group (LOC100414516, LOC100390201, LOC100406098, LOC100406466, LOC100387372, LOC103793369, LOC128928158, LOC128932203); IFNB1
- IL1B -> IL1R1
- IL1R1 -> IKBKB/IKBKG (indirect effect)
- GNB1 group (GNB1, GNB2, GNB3, GNB4, GNB5, GNG2, GNG3, GNG4, GNG7, GNG8, GNG10, GNG11, GNG14, GNG12, GNG13, GNGT1, GNGT2, LOC103787193, 108590740 [GNG5], LOC108593490, 118150544 [GNG5], LOC128930422, 108588980 [GNG10]) -> PIK3CA group
- AKT1/AKT3/AKT2 -> IKBKB/IKBKG (phosphorylation)
- GNAQ/GNA11 -> PLCB3 group (PLCB3, PLCB2, PLCB1, PLCB4)
- PLCB3 group -> D-myo-Inositol 1,4,5-trisphosphate; Diacylglycerol
- D-myo-Inositol 1,4,5-trisphosphate -> ITPR1/ITPR2/100390843 [ITPR3]
- Calcium cation -> CALM1 group (CALM1, CALM2, CALM3, CALML3, CALML6, CALML4, CALML5, 118148021 [CALM])
- CALM1 group --- PPP3CA group (PPP3CA, PPP3CB, PPP3CC, PPP3R2, PPP3R1)
- PPP3CA group -> NFATC1 group (NFATC1, NFATC2, NFATC3, NFATC4) (dephosphorylation)
- NFATC1 group => CXCL8; PTGS2
- PTGS2 -> Prostaglandin E2 (indirect effect)
- Prostaglandin E2 -> PTGER1 group (PTGER1, PTGER2, PTGER3, PTGER4)
- PTGER1 group -> GNAS/103787209 [GNAS]; GNAI2 group (GNAI2, GNAI3, GNAI1, GNAO1); GNB1 group
- PIK3CA group -> AKT1/AKT3/AKT2 (indirect effect)
- AKT1/AKT3/AKT2 -| GSK3B
- GSK3B -| CTNNB1
- CTNNB1 => CCND1; MYC
- GNAI2 group -| ADCY1 group (ADCY1, ADCY2, ADCY3, ADCY4, ADCY5, ADCY6, ADCY7, ADCY8, ADCY9)
- ADCY1 group -> PRKACG group (PRKACG, PRKACB, PRKACA, 100408115 [PKA], 100409206 [PKA], 118151333 [PKA]) (indirect effect)
- PRKACG group -> CTNNB1 (indirect effect)
- GNAS/103787209 [GNAS] -> ADCY1 group
- GNA12/GNA13 -> ARHGEF1 group (ARHGEF1, ARHGEF11, ARHGEF12, AKAP13)
- ARHGEF1 group -> RHOA/100404129 [RHOA]
- RHOA/100404129 [RHOA] -> ROCK1/ROCK2
- ROCK1/ROCK2 -> CTNNB1
- IL6 -> IL6R
- IL6R -> JAK1
- JAK1 -> STAT3
- STAT3 => CCND1; PTGS2; VEGFA
- GNB1 group -> PLCB3 group
- GNB1 group -> RHOA/100404129 [RHOA] (indirect effect)
- RHOA/100404129 [RHOA] -> MAP2K6 (indirect effect)
- MAP2K6 -> MAPK11 group (MAPK11, MAPK12, MAPK14, MAPK13)
- MAPK11 group -> CREB1 group (CREB1, ATF2, ATF4, CREB3L3, CREB3, CREB3L1, CREB3L4, CREB3L2, CREB5, ATF6B) (indirect effect)
- CXCL12 -> CXCR4
- CXCR4 -> GNB1 group
- PRKACG group -> CREB1 group
- Calcium cation -> PRKCA/PRKCB/PRKCG
- PRKCA/PRKCB/PRKCG -> PTK2B (indirect effect)
- PTK2B -> the complex of PTK2 + CRKL/CRK + BCAR1 + PXN
- IL10RA/IL10RB -> JAK1
- the complex of TAP1/TAP2 + TAPBP --- the complex of PDIA3 + CALR
- the complex of PDIA3 + CALR --- CAJA-E group (CAJA-E, 100406240 [MHC1], 100398361 [MHC1], 100405128 [MHC1], 100399078 [MHC1], 100411069 [MHC1], 100388209 [MHC1], 118151094 [MHC1])
- CAJA-E group --- B2M
- CDKN2A -| MDM2/LOC100396301
- MDM2/LOC100396301 -| TP53
- TP53 => CDKN1A
- CDKN1A -| the complex of CDK4/CDK6 + CCND1
- the complex of CDK4/CDK6 + CCND1 phosphorylates RB1
- RB1 -+- E2F1/E2F2/E2F3
- CCL5 -> CCR1/CCR3/CCR5
- CDKN2A -| the complex of CDK4/CDK6 + CCND1
- TNFRSF1A --- TRADD
- TRADD -> FADD
- FADD -> CASP8
- CASP8 -> BID; CASP3
- BID -> BAX; BAK1
- BAK1 -> CYCS group (CYCS, 108593648 [CYC], 108593819 [CYC], 108593835 [CYC], 108588095 [CYC], 100406761 [CYC], 100413276 [CYC], 108591937 [CYC], 108592162 [CYC], 108591932 [CYC])
- CYCS group -> CASP9
- CASP9 -> CASP3
- BAX -> CYCS group
- FASLG -> FAS
- FAS -> FADD

Genes:
- PDGFRA (100412331): platelet-derived growth factor receptor alpha precursor [K04363; EC 2.7.10.1]
- PIK3CA (100403494): phosphatidylinositol 4,5-bisphosphate 3-kinase catalytic subunit alpha isoform [K00922; EC 2.7.1.153]
- PIK3CB (100391655): phosphatidylinositol 4,5-bisphosphate 3-kinase catalytic subunit beta isoform isoform X2 [K00922; EC 2.7.1.153]
- PIK3CD (100398849): phosphatidylinositol 4,5-bisphosphate 3-kinase catalytic subunit delta isoform isoform X1 [K00922; EC 2.7.1.153]
- PIK3R2 (100406689): phosphatidylinositol 3-kinase regulatory subunit beta [K02649]
- PIK3R1 (100392639): phosphatidylinositol 3-kinase regulatory subunit alpha isoform X2 [K02649]
- PIK3R3 (100414659): phosphatidylinositol 3-kinase regulatory subunit gamma isoform X2 [K02649]
- AKT1 (100404447): RAC-alpha serine/threonine-protein kinase isoform X1 [K04456; EC 2.7.11.1]
- AKT3 (100399039): RAC-gamma serine/threonine-protein kinase isoform X6 [K04456; EC 2.7.11.1]
- AKT2 (100388080): RAC-beta serine/threonine-protein kinase isoform X1 [K04456; EC 2.7.11.1]
- TSC1 (100407741): hamartin isoform X2 [K07206]
- TSC2 (100390664): LOW QUALITY PROTEIN: tuberin [K07207]
- RHEB (100410955): GTP-binding protein Rheb isoform X2 [K07208]
- MTOR (100406608): serine/threonine-protein kinase mTOR [K07203; EC 2.7.11.1]
- EIF4EBP1 (100386453): eukaryotic translation initiation factor 4E-binding protein 1 [K07205]
- RPS6KB2 (100397180): ribosomal protein S6 kinase beta-2 [K04688; EC 2.7.11.1]
- RPS6KB1 (100409247): ribosomal protein S6 kinase beta-1 isoform X3 [K04688; EC 2.7.11.1]
- IKBKB (100393096): inhibitor of nuclear factor kappa-B kinase subunit beta isoform X2 [K07209; EC 2.7.11.10]
- IKBKG (100390258): NF-kappa-B essential modulator isoform X1 [K07210]
- NFKB1 (100415321): nuclear factor NF-kappa-B p105 subunit isoform X1 [K02580]
- RELA (100388493): transcription factor p65 isoform X1 [K04735]
- EGFR (100412158): epidermal growth factor receptor isoform X1 [K04361; EC 2.7.10.1]
- GRB2 (100395682): growth factor receptor-bound protein 2 [K04364]
- SOS1 (100414931): son of sevenless homolog 1 isoform X1 [K03099]
- SOS2 (100410124): son of sevenless homolog 2 isoform X1 [K03099]
- HRAS (100406017): GTPase HRas [K02833]
- KRAS (118144179): GTPase KRas isoform X2 [K07827]
- NRAS (100414782): GTPase NRas isoform X2 [K07828]
- 108591807: GTPase NRas-like [K07828]
- RAF1 (100415300): RAF proto-oncogene serine/threonine-protein kinase isoform X1 [K04366; EC 2.7.11.1]
- MAP2K1 (100387394): dual specificity mitogen-activated protein kinase kinase 1 isoform X1 [K04368; EC 2.7.12.2]
- MAP2K2 (100393991): dual specificity mitogen-activated protein kinase kinase 2 [K04369; EC 2.7.12.2]
- MAPK1 (100400700): mitogen-activated protein kinase 1 [K04371; EC 2.7.11.24]
- MAPK3 (100404815): mitogen-activated protein kinase 3 [K04371; EC 2.7.11.24]
- ELK1 (100393766): ETS domain-containing protein Elk-1 [K04375]
- SP1 (100407824): transcription factor Sp1 isoform X3 [K04684]
- ITGAV (100389906): integrin alpha-V [K06487]
- ITGB3 (100386042): integrin beta-3 isoform X1 [K06493]
- SRC (100386165): proto-oncogene tyrosine-protein kinase Src isoform X1 [K05704; EC 2.7.10.2]
- RAC1 (100404109): ras-related C3 botulinum toxin substrate 1 isoform X1 [K04392]
- 100895294: LOW QUALITY PROTEIN: ras-related C3 botulinum toxin substrate 1-like [K04392]
- RAC2 (100395636): ras-related C3 botulinum toxin substrate 2 [K07860]
- RAC3 (100400756): ras-related C3 botulinum toxin substrate 3 isoform X1 [K07861]
- RHOA (100393236): transforming protein RhoA [K04513]
- 100404129: transforming protein RhoA-like [K04513]
- CGAS (100387233): cyclic GMP-AMP synthase isoform X1 [K17834; EC 2.7.7.86]
- STING1 (100403981): stimulator of interferon genes protein [K12654]
- TBK1 (100399701): serine/threonine-protein kinase TBK1 isoform X6 [K05410; EC 2.7.11.10]
- IRF3 (100414132): interferon regulatory factor 3 isoform X4 [K05411]
- LOC100414516 (100414516): interferon alpha-1/13-like [K05414]
- LOC100390201 (100390201): interferon alpha-5-like [K05414]
- LOC100406098 (100406098): interferon alpha-5-like [K05414]
- LOC100406466 (100406466): interferon alpha-14 [K05414]
- LOC100387372 (100387372): interferon alpha-5-like [K05414]
- LOC103793369 (103793369): interferon alpha-5-like [K05414]
- LOC128928158 (128928158): interferon alpha-14-like [K05414]
- LOC128932203 (128932203): interferon alpha-5-like [K05414]
- IFNB1 (100388391): interferon beta [K05415]
- TNF (100397484): tumor necrosis factor [K03156]
- TNFRSF1A (100397418): tumor necrosis factor receptor superfamily member 1A isoform X1 [K03158]
- RIPK1 (100415562): receptor-interacting serine/threonine-protein kinase 1 isoform X1 [K02861; EC 2.7.11.1]
- TRADD (100401347): tumor necrosis factor receptor type 1-associated DEATH domain protein isoform X3 [K03171]
- TRAF5 (100388423): TNF receptor-associated factor 5 isoform X3 [K09849]
- TRAF2 (100404226): TNF receptor-associated factor 2 [K03173; EC 2.3.2.27]
- IL1B (100406769): interleukin-1 beta isoform X1 [K04519]
- IL1R1 (100393945): interleukin-1 receptor type 1 isoform X1 [K04386]
- NFKBIA (100402266): NF-kappa-B inhibitor alpha [K04734]
- CCL2 (100387612): C-C motif chemokine 2 [K14624]
- CCL5 (100389780): C-C motif chemokine 5 [K12499]
- CXCL8 (100390587): interleukin-8 [K10030]
- IL6 (100393440): interleukin-6 precursor [K05405]
- GNB1 (100412968): guanine nucleotide-binding protein G(I)/G(S)/G(T) subunit beta-1 isoform X2 [K04536]
- GNB2 (100395033): guanine nucleotide-binding protein G(I)/G(S)/G(T) subunit beta-2 [K04537]
- GNB3 (100407336): guanine nucleotide-binding protein G(I)/G(S)/G(T) subunit beta-3 [K07825]
- GNB4 (100395633): guanine nucleotide-binding protein subunit beta-4 isoform X1 [K04538]
- GNB5 (100415506): guanine nucleotide-binding protein subunit beta-5 isoform X2 [K04539]
- GNG2 (100391372): guanine nucleotide-binding protein G(I)/G(S)/G(O) subunit gamma-2 [K07826]
- GNG3 (100397915): guanine nucleotide-binding protein G(I)/G(S)/G(O) subunit gamma-3 [K04540]
- GNG4 (100411028): guanine nucleotide-binding protein G(I)/G(S)/G(O) subunit gamma-4 [K04541]
- LOC103787193 (103787193): guanine nucleotide-binding protein G(I)/G(S)/G(O) subunit gamma-5 [K04542]
- 108590740: guanine nucleotide-binding protein G(I)/G(S)/G(O) subunit gamma-5-like [K04542]
- LOC108593490 (108593490): guanine nucleotide-binding protein G(I)/G(S)/G(O) subunit gamma-5-like [K04542]
- 118150544: guanine nucleotide-binding protein G(I)/G(S)/G(O) subunit gamma-5-like [K04542]
- LOC128930422 (128930422): guanine nucleotide-binding protein G(I)/G(S)/G(O) subunit gamma-5 [K04542]
- GNG7 (100411155): guanine nucleotide-binding protein G(I)/G(S)/G(O) subunit gamma-7 [K04543]
- GNG8 (108589488): guanine nucleotide-binding protein G(I)/G(S)/G(O) subunit gamma-8 [K04544]
- GNG10 (100385281): guanine nucleotide-binding protein G(I)/G(S)/G(O) subunit gamma-10 [K04545]
- 108588980: guanine nucleotide-binding protein G(I)/G(S)/G(O) subunit gamma-10-like [K04545]
- GNG11 (100412160): guanine nucleotide-binding protein G(I)/G(S)/G(O) subunit gamma-11 [K04546]
- GNG14 (100396640): LOW QUALITY PROTEIN: putative guanine nucleotide-binding protein G(I)/G(S)/G(O) subunit gamma-14 [K04347]
- GNG12 (100394978): guanine nucleotide-binding protein G(I)/G(S)/G(O) subunit gamma-12 [K04347]
- GNG13 (108594009): guanine nucleotide-binding protein G(I)/G(S)/G(O) subunit gamma-13 [K04547]
- GNGT1 (100412503): guanine nucleotide-binding protein G(T) subunit gamma-T1 [K04548]
- GNGT2 (100394732): guanine nucleotide-binding protein G(I)/G(S)/G(O) subunit gamma-T2 [K04549]
- GNAQ (100403006): guanine nucleotide-binding protein G(q) subunit alpha isoform X2 [K04634]
- GNA11 (100386734): guanine nucleotide-binding protein subunit alpha-11 isoform X1 [K04635]
- PLCB3 (100400803): 1-phosphatidylinositol 4,5-bisphosphate phosphodiesterase beta-3 isoform X1 [K05858; EC 3.1.4.11]
- PLCB2 (100386921): 1-phosphatidylinositol 4,5-bisphosphate phosphodiesterase beta-2 isoform X1 [K05858; EC 3.1.4.11]
- PLCB1 (100409716): 1-phosphatidylinositol 4,5-bisphosphate phosphodiesterase beta-1 isoform X1 [K05858; EC 3.1.4.11]
- PLCB4 (100410075): 1-phosphatidylinositol 4,5-bisphosphate phosphodiesterase beta-4 isoform X3 [K05858; EC 3.1.4.11]
- ITPR1 (100385763): inositol 1,4,5-trisphosphate receptor type 1 [K04958]
- ITPR2 (118144170): inositol 1,4,5-trisphosphate receptor type 2 isoform X1 [K04959]
- 100390843: inositol 1,4,5-trisphosphate receptor type 3 isoform X1 [K04960]
- CALM1 (100390180): calmodulin-1 [K02183]
- CALM2 (100386819): calmodulin-2 isoform X2 [K02183]
- CALM3 (100406081): calmodulin-3 [K02183]
- CALML3 (100408289): calmodulin-like protein 3 [K02183]
- CALML6 (100392199): calmodulin-like protein 6 isoform X1 [K02183]
- CALML4 (100396690): calmodulin-like protein 4 isoform X2 [K02183]
- CALML5 (108592443): calmodulin-like protein 5 [K02183]
- 118148021: calmodulin-1-like [K02183]
- PPP3CA (100386369): protein phosphatase 3 catalytic subunit alpha isoform X1 [K04348; EC 3.1.3.16]
- PPP3CB (100387059): serine/threonine-protein phosphatase 2B catalytic subunit beta isoform isoform X4 [K04348; EC 3.1.3.16]
- PPP3CC (100386452): serine/threonine-protein phosphatase 2B catalytic subunit gamma isoform isoform X5 [K04348; EC 3.1.3.16]
- PPP3R2 (100392986): calcineurin subunit B type 2 [K06268]
- PPP3R1 (100388148): calcineurin subunit B type 1 [K06268]
- NFATC1 (100405187): nuclear factor of activated T-cells, cytoplasmic 1 isoform X2 [K04446]
- NFATC2 (100414856): nuclear factor of activated T-cells, cytoplasmic 2 isoform X1 [K17332]
- NFATC3 (100406801): nuclear factor of activated T-cells, cytoplasmic 3 isoform X1 [K17333]
- NFATC4 (100385008): nuclear factor of activated T-cells, cytoplasmic 4 isoform X1 [K17334]
- PTGS2 (100407639): prostaglandin G/H synthase 2 [K11987; EC 1.14.99.1]
- GNAI2 (100404474): guanine nucleotide-binding protein G(i) subunit alpha-2 isoform X1 [K04630]
- GNAI3 (100405745): guanine nucleotide-binding protein G(i) subunit alpha-3 isoform X1 [K04630]
- GNAI1 (100388113): guanine nucleotide-binding protein G(i) subunit alpha-1 [K04630]
- GNAO1 (100389396): guanine nucleotide-binding protein G(o) subunit alpha isoform X1 [K04534]
- ADCY1 (100394265): adenylate cyclase type 1 [K08041; EC 4.6.1.1]
- ADCY2 (100385658): adenylate cyclase type 2 [K08042; EC 4.6.1.1]
- ADCY3 (100415165): adenylate cyclase type 3 isoform X1 [K08043; EC 4.6.1.1]
- ADCY4 (100415141): adenylate cyclase type 4 isoform X1 [K08044; EC 4.6.1.1]
- ADCY5 (100412782): adenylate cyclase type 5 isoform X1 [K08045; EC 4.6.1.1]
- ADCY6 (100406617): adenylate cyclase type 6 isoform X1 [K08046; EC 4.6.1.1]
- ADCY7 (100404620): adenylate cyclase type 7 isoform X1 [K08047; EC 4.6.1.1]
- ADCY8 (100404484): adenylate cyclase type 8 isoform X1 [K08048; EC 4.6.1.1]
- ADCY9 (100405403): adenylate cyclase type 9 isoform X2 [K08049; EC 4.6.1.1]
- PRKACG (100392123): LOW QUALITY PROTEIN: cAMP-dependent protein kinase catalytic subunit gamma [K04345; EC 2.7.11.11]
- 100408115: cAMP-dependent protein kinase catalytic subunit gamma-like [K04345; EC 2.7.11.11]
- PRKACB (100407692): cAMP-dependent protein kinase catalytic subunit beta isoform X1 [K04345; EC 2.7.11.11]
- PRKACA (100400737): LOW QUALITY PROTEIN: cAMP-dependent protein kinase catalytic subunit alpha [K04345; EC 2.7.11.11]
- 100409206: cAMP-dependent protein kinase catalytic subunit gamma-like [K04345; EC 2.7.11.11]
- 118151333: cAMP-dependent protein kinase catalytic subunit alpha-like [K04345; EC 2.7.11.11]
- CCL3L3 (100415219): C-C motif chemokine 3-like 1 [K05408]
- LOC100385441 (100385441): C-C motif chemokine 4-like isoform X1 [K12964]
- CX3CL1 (100412922): fractalkine [K05508]
- GNA12 (100387912): guanine nucleotide-binding protein subunit alpha-12 [K04346]
- GNA13 (100394016): guanine nucleotide-binding protein subunit alpha-13 isoform X1 [K04639]
- ARHGEF1 (100409602): LOW QUALITY PROTEIN: rho guanine nucleotide exchange factor 1 [K12330]
- ARHGEF11 (100389507): rho guanine nucleotide exchange factor 11 isoform X5 [K12331]
- ARHGEF12 (100411450): rho guanine nucleotide exchange factor 12 isoform X1 [K07532]
- AKAP13 (100390018): A-kinase anchor protein 13 isoform X1 [K16529]
- ROCK1 (100394652): rho-associated protein kinase 1 isoform X1 [K04514; EC 2.7.11.39]
- ROCK2 (100408337): rho-associated protein kinase 2 isoform X1 [K17388; EC 2.7.11.39]
- CTNNB1 (100395047): catenin beta-1 isoform X1 [K02105]
- PTGER1 (100396387): prostaglandin E2 receptor EP1 subtype [K04258]
- PTGER2 (100394168): prostaglandin E2 receptor EP2 subtype [K04259]
- PTGER3 (108590441): prostaglandin E2 receptor EP3 subtype isoform X1 [K04260]
- PTGER4 (100410649): prostaglandin E2 receptor EP4 subtype [K04261]
- GNAS (100408515): guanine nucleotide-binding protein G(s) subunit alpha isoforms XLas isoform X2 [K04632]
- 103787209: guanine nucleotide-binding protein G(s) subunit alpha [K04632]
- GSK3B (100387683): glycogen synthase kinase-3 beta isoform X1 [K03083; EC 2.7.11.26]
- CCND1 (103796419): G1/S-specific cyclin-D1 [K04503]
- MYC (100407754): myc proto-oncogene protein [K04377]
- IL6R (100385661): interleukin-6 receptor subunit alpha precursor [K05055]
- JAK1 (100385835): tyrosine-protein kinase JAK1 isoform X1 [K11217; EC 2.7.10.2]
- STAT3 (100389282): signal transducer and activator of transcription 3 isoform X1 [K04692]
- VEGFA (100389629): vascular endothelial growth factor A isoform X1 [K05448]
- MAP2K6 (100397389): dual specificity mitogen-activated protein kinase kinase 6 isoform X3 [K04433; EC 2.7.12.2]
- MAPK11 (100396611): mitogen-activated protein kinase 11 [K04441; EC 2.7.11.24]
- MAPK12 (100396967): mitogen-activated protein kinase 12 [K04441; EC 2.7.11.24]
- MAPK14 (100404377): mitogen-activated protein kinase 14 isoform X2 [K04441; EC 2.7.11.24]
- MAPK13 (100405093): mitogen-activated protein kinase 13 isoform X1 [K04441; EC 2.7.11.24]
- CREB1 (100407681): cyclic AMP-responsive element-binding protein 1 isoform X1 [K05870]
- ATF2 (100414156): cyclic AMP-dependent transcription factor ATF-2 [K04450]
- ATF4 (100392193): cyclic AMP-dependent transcription factor ATF-4 [K04374]
- CREB3L3 (100394351): cyclic AMP-responsive element-binding protein 3-like protein 3 [K09048]
- CREB3 (100408954): cyclic AMP-responsive element-binding protein 3 isoform X1 [K09048]
- CREB3L1 (100406635): cyclic AMP-responsive element-binding protein 3-like protein 1 isoform X1 [K09048]
- CREB3L4 (100411140): cyclic AMP-responsive element-binding protein 3-like protein 4 [K09048]
- CREB3L2 (100409637): cyclic AMP-responsive element-binding protein 3-like protein 2 isoform X1 [K09048]
- CREB5 (100392579): cyclic AMP-responsive element-binding protein 5 isoform X6 [K09047]
- ATF6B (100411862): cyclic AMP-dependent transcription factor ATF-6 beta isoform X1 [K09049]
- CXCL12 (100402880): stromal cell-derived factor 1 isoform X1 [K10031]
- CXCR4 (100406954): C-X-C chemokine receptor type 4 [K04189]
- PRKCA (100391814): protein kinase C alpha type [K02677; EC 2.7.11.13]
- PRKCB (100410136): protein kinase C beta type isoform X1 [K19662; EC 2.7.11.13]
- PRKCG (100404028): protein kinase C gamma type isoform X1 [K19663; EC 2.7.11.13]
- PTK2B (100404210): protein-tyrosine kinase 2-beta [K05871; EC 2.7.10.2]
- PTK2 (100395283): focal adhesion kinase 1 isoform X9 [K05725; EC 2.7.10.2]
- BCAR1 (100391559): breast cancer anti-estrogen resistance protein 1 isoform X7 [K05726]
- CRKL (100390206): crk-like protein [K04438]
- CRK (100399916): adapter molecule crk isoform X1 [K04438]
- PXN (103795442): paxillin isoform X1 [K05760]
- IL10RA (100396693): interleukin-10 receptor subunit alpha [K05134]
- IL10RB (100409946): interleukin-10 receptor subunit beta [K05135]
- CXCR2 (100415726): C-X-C chemokine receptor type 2 [K05050]
- CCR1 (100398059): C-C chemokine receptor type 1 [K04176]
- CCR3 (100398418): C-C chemokine receptor type 3 [K04178]
- CCR5 (100399144): C-C chemokine receptor type 5 [K04180]
- TAP1 (100407051): antigen peptide transporter 1 [K05653; EC 7.4.2.14]
- TAP2 (100406316): antigen peptide transporter 2 isoform X1 [K05654; EC 7.4.2.14]
- TAPBP (100409944): tapasin isoform X1 [K08058]
- PDIA3 (100395129): protein disulfide-isomerase A3 [K08056; EC 5.3.4.1]
- CALR (100401971): calreticulin [K08057]
- 100406240: saoe class I histocompatibility antigen, A alpha chain isoform X1 [K06751]
- 100398361: patr class I histocompatibility antigen, CH28 alpha chain isoform X3 [K06751]
- 100405128: patr class I histocompatibility antigen, A-126 alpha chain isoform X1 [K06751]
- 100399078: patr class I histocompatibility antigen, A-126 alpha chain isoform X3 [K06751]
- 100411069: patr class I histocompatibility antigen, A-126 alpha chain isoform X6 [K06751]
- 100388209: patr class I histocompatibility antigen, A-126 alpha chain isoform X1 [K06751]
- CAJA-E (100387811): patr class I histocompatibility antigen, alpha chain E precursor [K06751]
- 118151094: saoe class I histocompatibility antigen, A alpha chain [K06751]
- B2M (100404307): beta-2-microglobulin isoform X2 [K08055]
- CDKN2A (100394189): cyclin-dependent kinase inhibitor 2A isoform X1 [K06621]
- MDM2 (100415620): E3 ubiquitin-protein ligase Mdm2 isoform X1 [K06643; EC 2.3.2.27]
- LOC100396301 (100396301): E3 ubiquitin-protein ligase Mdm2-like isoform X1 [K06643; EC 2.3.2.27]
- TP53 (100415710): cellular tumor antigen p53 isoform X1 [K04451]
- CDKN1A (100894215): cyclin-dependent kinase inhibitor 1 [K06625]
- CDK4 (100408304): cyclin-dependent kinase 4 [K02089; EC 2.7.11.22]
- CDK6 (100385604): cyclin-dependent kinase 6 isoform X1 [K02091; EC 2.7.11.22]
- RB1 (100397928): retinoblastoma-associated protein isoform X1 [K06618]
- E2F1 (100414261): transcription factor E2F1 [K17454]
- E2F2 (100414776): transcription factor E2F2 [K09389]
- E2F3 (100390235): transcription factor E2F3 isoform X4 [K06620]
- FASLG (100404850): tumor necrosis factor ligand superfamily member 6 [K04389]
- FAS (100397803): tumor necrosis factor receptor superfamily member 6 precursor [K04390]
- FADD (100410616): FAS-associated death domain protein [K02373]
- CASP8 (100395220): caspase-8 isoform X1 [K04398; EC 3.4.22.61]
- BID (100403496): BH3-interacting domain death agonist isoform X2 [K04726]
- BAX (100391322): apoptosis regulator BAX isoform X1 [K02159]
- BAK1 (100387945): bcl-2 homologous antagonist/killer [K14021]
- 108593648: cytochrome c [K08738]
- 108593819: cytochrome c [K08738]
- 108593835: cytochrome c [K08738]
- 108588095: cytochrome c [K08738]
- 100406761: cytochrome c [K08738]
- CYCS (100401718): cytochrome c [K08738]
- 100413276: cytochrome c [K08738]
- 108591937: cytochrome c [K08738]
- 108592162: cytochrome c [K08738]
- 108591932: cytochrome c [K08738]
- CASP9 (100409028): caspase-9 isoform X3 [K04399; EC 3.4.22.62]
- CASP3 (100387570): caspase-3 isoform X2 [K02187; EC 3.4.22.56]

Compounds on the reference map, across all species:
Calcium cation; Diacylglycerol; Prostaglandin E2; D-myo-Inositol 1,4,5-trisphosphate; Phosphatidylinositol-3,4,5-trisphosphate; Cyclic GMP-AMP

Related pathways:
- Arachidonic acid metabolism; Proteasome; MAPK signaling pathway; NF-kappa B signaling pathway; Cell cycle; mTOR signaling pathway; PI3K-Akt signaling pathway; Apoptosis; Antigen processing and presentation; Cytosolic DNA-sensing pathway; JAK-STAT signaling pathway; TNF signaling pathway; Regulation of actin cytoskeleton
